Organism: Anaerotignum faecicola. Proteins placed by automatic annotation (unreviewed entries).

Other members. Genes: lspA_1 (KGMB03357_00680, A0A401LA03), lspA_2 (KGMB03357_23120, A0A401LGK0)

Pathway: lipoprotein biosynthesis (signal peptide cleavage) (protein modification) in Anaerotignum faecicola.
